Molybdopterin biosynthesis in Cellulosimicrobium cellulans F16

Class: Cofactor biosynthesis. Proteins placed by automatic annotation (unreviewed entries).

Member: molybdopterin molybdotransferase (EC 2.10.1.1). Genes: M768_12010 (A0A0M0F8Z1), M768_06245 (A0A0M0FED0)
  adenylyl-molybdopterin + molybdate = Mo-molybdopterin + AMP + H(+) [RHEA:35047]
Member: GTP 3',8-cyclase (EC 4.1.99.22). Genes: moaA (M768_06260, A0A0M0FDA8)
  GTP + AH2 + S-adenosyl-L-methionine = (8S)-3',8-cyclo-7,8-dihydroguanosine 5'-triphosphate + 5'-deoxyadenosine + L-methionine + A + H(+) [RHEA:49576]
Member: cyclic pyranopterin monophosphate synthase (EC 4.6.1.17). Genes: moaC (M768_12000, A0A0M0F7U7)
  (8S)-3',8-cyclo-7,8-dihydroguanosine 5'-triphosphate = cyclic pyranopterin phosphate + diphosphate [RHEA:49580]
Other members. Genes: M768_11980 (A0A0M0F7T9)
